Vitamin B6 metabolism - Solanum stenotomum
KEGG pathway sstn00750
Organism: Solanum stenotomum (Eukaryotes > Plants > Eudicots > Nightshade family)
The steps and any description are KEGG's general ones. This genome's genes are matched to them by orthology.
Class: Metabolism > Metabolism of cofactors and vitamins

[Reactions]
- 2-Oxo-3-hydroxy-4-phosphobutanoate <=> O-Phospho-4-hydroxy-L-threonine. O-Phospho-4-hydroxy-L-threonine + 2-Oxoglutarate <=> 2-Oxo-3-hydroxy-4-phosphobutanoate + L-Glutamate (R05085, EC 2.6.1.52). Catalysed by phosphoserine aminotransferase: 125846794.
- Pyridoxine phosphate => Pyridoxal phosphate. Pyridoxine phosphate + Oxygen <=> Hydrogen peroxide + Pyridoxal phosphate (R00278, EC 1.4.3.5). Catalysed by pyridoxamine 5'-phosphate oxidase: 125868144; pyridoxal 5'-phosphate synthase / NAD(P)H-hydrate epimerase: 125857893, 125859386.
- D-Ribose 5-phosphate + D-Glyceraldehyde 3-phosphate + L-Glutamine => Pyridoxal phosphate. D-Ribose 5-phosphate + D-Glyceraldehyde 3-phosphate + L-Glutamine <=> Pyridoxal phosphate + L-Glutamate + 3 H2O + Orthophosphate (R10089, EC 4.3.3.6). Catalysed by pyridoxal 5'-phosphate synthase pdxS subunit: 125858842, 125872376; pyridoxal 5'-phosphate synthase pdxT subunit: 125843705.
- O-Phospho-4-hydroxy-L-threonine => 4-Hydroxy-L-threonine. O-Phospho-4-hydroxy-L-threonine + H2O <=> 4-Hydroxy-L-threonine + Orthophosphate (R05086, EC 4.2.3.1). Catalysed by threonine synthase: 125857925, 125872490.
- Pyridoxine <=> Pyridoxal. Pyridoxine + NADP+ <=> Pyridoxal + NADPH + H+ (R01708, EC 1.1.1.65). Catalysed by pyridoxine 4-dehydrogenase: 125859524.
- Pyridoxal => Pyridoxal phosphate. ATP + Pyridoxal <=> ADP + Pyridoxal phosphate (R00174, EC 2.7.1.35). Catalysed by pyridoxine kinase: 125847584.
- Pyridoxal phosphate => Pyridoxal. Pyridoxal phosphate + H2O <=> Pyridoxal + Orthophosphate (R00173, EC 3.1.3.74). Catalysed by pyridoxal phosphate phosphatase PHOSPHO2: 125860673, 125860674, 125860675, 125874563, 125874565, 125877390.
- Pyridoxine <=> Pyridoxal. Pyridoxine + Oxygen <=> Pyridoxal + Hydrogen peroxide (R01711, EC 1.4.3.5). Catalysed by pyridoxamine 5'-phosphate oxidase: 125868144; pyridoxal 5'-phosphate synthase / NAD(P)H-hydrate epimerase: 125857893, 125859386.
- Pyridoxine => Pyridoxine phosphate. ATP + Pyridoxine <=> ADP + Pyridoxine phosphate (R01909, EC 2.7.1.35). Catalysed by pyridoxine kinase: 125847584.
- Pyridoxine phosphate => Pyridoxine. Pyridoxine + Orthophosphate <=> Pyridoxine phosphate + H2O (R01911, EC 3.1.3.74). Catalysed by pyridoxal phosphate phosphatase PHOSPHO2: 125860673, 125860674, 125860675, 125874563, 125874565, 125877390.
- Pyridoxamine phosphate => Pyridoxal phosphate. Pyridoxamine phosphate + H2O + Oxygen <=> Pyridoxal phosphate + Ammonia + Hydrogen peroxide (R00277, EC 1.4.3.5). Catalysed by pyridoxamine 5'-phosphate oxidase: 125868144; pyridoxal 5'-phosphate synthase / NAD(P)H-hydrate epimerase: 125857893, 125859386.
- Pyridoxamine <=> Pyridoxal. Pyridoxamine + H2O + Oxygen <=> Pyridoxal + Ammonia + Hydrogen peroxide (R01710, EC 1.4.3.5). Catalysed by pyridoxamine 5'-phosphate oxidase: 125868144; pyridoxal 5'-phosphate synthase / NAD(P)H-hydrate epimerase: 125857893, 125859386.
- Pyridoxamine => Pyridoxamine phosphate. ATP + Pyridoxamine <=> ADP + Pyridoxamine phosphate (R02493, EC 2.7.1.35). Catalysed by pyridoxine kinase: 125847584.
- Pyridoxamine phosphate => Pyridoxamine. Pyridoxamine + Orthophosphate <=> Pyridoxamine phosphate + H2O (R02494, EC 3.1.3.74). Catalysed by pyridoxal phosphate phosphatase PHOSPHO2: 125860673, 125860674, 125860675, 125874563, 125874565, 125877390.

[Compounds on the reference map, across all species]
Pyridoxal phosphate; L-Glutamine; D-Ribose 5-phosphate; D-Glyceraldehyde 3-phosphate; Succinate semialdehyde; Pyridoxal; Glycolaldehyde; D-Erythrose 4-phosphate; Pyridoxine; Pyridoxamine; Pyridoxine phosphate; Pyridoxamine phosphate; 4-Pyridoxate; 4-Pyridoxolactone; 2-(Acetamidomethylene)succinate; 3-Hydroxy-2-methylpyridine-5-carboxylate; 4-Phospho-D-erythronate; 2-(Hydroxymethyl)-4-oxobutanoate; 3-Hydroxy-2-methylpyridine-4,5-dicarboxylate; 2-(Hydroxymethyl)-3-(acetamidomethylene)succinate; 3-Hydroxy-4-hydroxymethyl-2-methylpyridine-5-carboxylate; 2-Methyl-3-hydroxy-5-formylpyridine-4-carboxylate; Isopyridoxal; 5-Pyridoxolactone; 2-Oxo-3-hydroxy-4-phosphobutanoate; O-Phospho-4-hydroxy-L-threonine; 4-Hydroxy-L-threonine; 2-Amino-3-oxo-4-phosphonooxybutyrate; 3-Amino-2-oxopropyl phosphate

[Modules complete in this genome]
- Pyridoxal phosphate biosynthesis, R5P + glyceraldehyde-3P + glutamine => pyridoxal-P (M00916)

[Related pathways]
- Glycolysis / Gluconeogenesis; Pentose phosphate pathway; Glyoxylate and dicarboxylate metabolism; Butanoate metabolism; Thiamine metabolism
